Lipid metabolism > lipid trafficking > endoplasmic reticulum-plastid lipid transfer > phospholipid transverse translocation > phospholipid scramblase
Beta vulgaris subsp. vulgaris, MapMan bin assignment (MapMan store resource 534)

Identifier: 5.7.3.1.2
Parent bin: Lipid metabolism > lipid trafficking > endoplasmic reticulum-plastid lipid transfer > phospholipid transverse translocation

Genes assigned to this bin (1):
- bv3_050090_fieu
